# Citrate cycle (TCA cycle) - Mycobacterium tuberculosis H37Rv
KEGG pathway mtv00020
Organism: Mycobacterium tuberculosis H37Rv (Prokaryotes > Bacteria > Actinomycetota > Mycobacterium)
Derived from the reference map by orthology, which does not show that the pathway is active here.
Class: Metabolism > Carbohydrate metabolism

The citrate cycle (TCA cycle, Krebs cycle) is an important aerobic pathway for the final steps of the oxidation of carbohydrates and fatty acids. The cycle starts with acetyl-CoA, the activated form of acetate, derived from glycolysis and pyruvate oxidation for carbohydrates and from beta oxidation of fatty acids. The two-carbon acetyl group in acetyl-CoA is transferred to the four-carbon compound of oxaloacetate to form the six-carbon compound of citrate. In a series of reactions two carbons in citrate are oxidized to CO2 and the reaction pathway supplies NADH for use in the oxidative phosphorylation and other metabolic processes. The pathway also supplies important precursor metabolites including 2-oxoglutarate. At the end of the cycle the remaining four-carbon part is transformed back to oxaloacetate. According to the genome sequence data, many organisms seem to lack genes for the full cycle, but contain genes for specific segments.

Citrate cycle (TCA cycle, Krebs cycle) (module M00009, complete in this genome):
Step 1: Acetyl-CoA + Oxaloacetate <=> Citrate. Citrate + CoA <=> Acetyl-CoA + H2O + Oxaloacetate (R00351, EC 2.3.3.1, 2.3.3.5). Catalysed by citrate synthase: RVBD_0889c, RVBD_0896, RVBD_1131.
Step 2: Citrate <=> Isocitrate. Citrate <=> cis-Aconitate + H2O (R01325, EC 4.2.1.3). Catalysed by aconitate hydratase: RVBD_1475c. Then: Isocitrate <=> cis-Aconitate + H2O (R01900, EC 4.2.1.3). Catalysed by aconitate hydratase: RVBD_1475c. Alternatively: Citrate <=> Isocitrate (R01324, EC 4.2.1.3). Catalysed by aconitate hydratase: RVBD_1475c.
Step 3: Isocitrate => 2-Oxoglutarate. Isocitrate + NADP+ <=> Oxalosuccinate + NADPH + H+ (R01899, EC 1.1.1.42). Catalysed by isocitrate dehydrogenase: RVBD_0066c, RVBD_3339c. Then: Oxalosuccinate <=> 2-Oxoglutarate + CO2 (R00268, EC 1.1.1.42). Catalysed by isocitrate dehydrogenase: RVBD_0066c, RVBD_3339c. Alternatively: Isocitrate + NADP+ <=> 2-Oxoglutarate + CO2 + NADPH + H+ (R00267, EC 1.1.1.42). Catalysed by isocitrate dehydrogenase: RVBD_0066c, RVBD_3339c.
Step 4: 2-Oxoglutarate + Enzyme N6-(lipoyl)lysine => [Dihydrolipoyllysine-residue succinyltransferase] S-succinyldihydrolipoyllysine. 2-Oxoglutarate + Thiamin diphosphate <=> 3-Carboxy-1-hydroxypropyl-ThPP + CO2 (R00621, EC 1.2.4.2). Catalysed by multifunctional 2-oxoglutarate metabolism enzyme: RVBD_1248c. Then: 3-Carboxy-1-hydroxypropyl-ThPP + Enzyme N6-(lipoyl)lysine <=> [Dihydrolipoyllysine-residue succinyltransferase] S-succinyldihydrolipoyllysine + Thiamin diphosphate (R03316, EC 1.2.4.2). Catalysed by multifunctional 2-oxoglutarate metabolism enzyme: RVBD_1248c. Alternatively: 2-Oxoglutarate + Enzyme N6-(lipoyl)lysine <=> [Dihydrolipoyllysine-residue succinyltransferase] S-succinyldihydrolipoyllysine + CO2 (R01700, EC 1.2.4.2). Catalysed by multifunctional 2-oxoglutarate metabolism enzyme: RVBD_1248c.
Step 5: [Dihydrolipoyllysine-residue succinyltransferase] S-succinyldihydrolipoyllysine <=> Succinyl-CoA + Enzyme N6-(dihydrolipoyl)lysine. Succinyl-CoA + Enzyme N6-(dihydrolipoyl)lysine <=> CoA + [Dihydrolipoyllysine-residue succinyltransferase] S-succinyldihydrolipoyllysine (R02570, EC 2.3.1.61). Catalysed by multifunctional 2-oxoglutarate metabolism enzyme: RVBD_1248c.
Step 6: Enzyme N6-(dihydrolipoyl)lysine <=> Enzyme N6-(lipoyl)lysine. Enzyme N6-(dihydrolipoyl)lysine + NAD+ <=> Enzyme N6-(lipoyl)lysine + NADH + H+ (R07618, EC 1.8.1.4). Catalysed by dihydrolipoyl dehydrogenase: RVBD_0462.
* Alternative to steps 4-5: 2-Oxoglutarate <=> Succinyl-CoA. 2 Reduced ferredoxin + Succinyl-CoA + CO2 + 2 H+ <=> 2 Oxidized ferredoxin + 2-Oxoglutarate + CoA (R01197, EC 1.2.7.11, 1.2.7.3). Catalysed by 2-oxoglutarate/2-oxoacid ferredoxin oxidoreductase subunit alpha: RVBD_2455c; 2-oxoglutarate/2-oxoacid ferredoxin oxidoreductase subunit beta: RVBD_2454c.
Step 7: Succinyl-CoA <=> Succinate. ATP + Succinate + CoA <=> ADP + Orthophosphate + Succinyl-CoA (R00405, EC 6.2.1.5). Catalysed by succinyl-CoA synthetase alpha subunit: RVBD_0952; succinyl-CoA synthetase beta subunit: RVBD_0951.
Step 8: Succinate <=> Fumarate. Quinone + Succinate <=> Hydroquinone + Fumarate (R02164, EC 1.3.5.1). Catalysed by succinate dehydrogenase flavoprotein subunit: RVBD_0248c, RVBD_3318; succinate dehydrogenase iron-sulfur subunit: RVBD_0247c, RVBD_3319; succinate dehydrogenase cytochrome b subunit: RVBD_3316; succinate dehydrogenase membrane anchor subunit: RVBD_3317; succinate dehydrogenase flavoprotein subunit: RVBD_1552; succinate dehydrogenase iron-sulfur subunit: RVBD_1553; succinate dehydrogenase subunit C: RVBD_1554; succinate dehydrogenase subunit D: RVBD_1555.
Step 9: Fumarate <=> (S)-Malate. (S)-Malate <=> Fumarate + H2O (R01082, EC 4.2.1.2). Catalysed by fumarate hydratase, class II: RVBD_1098c.
Step 10: (S)-Malate => Oxaloacetate. (S)-Malate + NAD+ <=> Oxaloacetate + NADH + H+ (R00342, EC 1.1.1.37). Catalysed by malate dehydrogenase: RVBD_1240. Alternatively: (S)-Malate + Quinone <=> Oxaloacetate + Hydroquinone (R00361, EC 1.1.5.4). Catalysed by malate dehydrogenase (quinone): RVBD_2852c.

Pyruvate oxidation, pyruvate => acetyl-CoA (module M00307, complete in this genome):
Step 1: Pyruvate + Thiamin diphosphate => 2-(alpha-Hydroxyethyl)thiamine diphosphate. Pyruvate + Thiamin diphosphate <=> 2-(alpha-Hydroxyethyl)thiamine diphosphate + CO2 (R00014, EC 1.2.4.1). Catalysed by pyruvate dehydrogenase E1 component: RVBD_2241.
Step 2: 2-(alpha-Hydroxyethyl)thiamine diphosphate + Enzyme N6-(lipoyl)lysine <=> [Dihydrolipoyllysine-residue acetyltransferase] S-acetyldihydrolipoyllysine + Thiamin diphosphate (R03270, EC 1.2.4.1). Catalysed by pyruvate dehydrogenase E1 component: RVBD_2241.
Step 3: [Dihydrolipoyllysine-residue acetyltransferase] S-acetyldihydrolipoyllysine <=> Acetyl-CoA + Enzyme N6-(dihydrolipoyl)lysine. Acetyl-CoA + Enzyme N6-(dihydrolipoyl)lysine <=> CoA + [Dihydrolipoyllysine-residue acetyltransferase] S-acetyldihydrolipoyllysine (R02569, EC 2.3.1.12). Catalysed by pyruvate dehydrogenase E2 component (dihydrolipoyllysine-residue acetyltransferase): RVBD_2215.
* Alternative to steps 1-3: Pyruvate => Acetyl-CoA. Pyruvate + CoA + NAD+ <=> Acetyl-CoA + CO2 + NADH + H+ (R00209, EC 1.2.1.104). Catalysed by pyruvate dehydrogenase E1 component: RVBD_2241; dihydrolipoyl dehydrogenase: RVBD_0462; pyruvate dehydrogenase E2 component (dihydrolipoyllysine-residue acetyltransferase): RVBD_2215. Alternatively: 2 Reduced ferredoxin + Acetyl-CoA + CO2 + 2 H+ <=> 2 Oxidized ferredoxin + Pyruvate + CoA (R01196, EC 1.2.7.11). Catalysed by 2-oxoglutarate/2-oxoacid ferredoxin oxidoreductase subunit alpha: RVBD_2455c; 2-oxoglutarate/2-oxoacid ferredoxin oxidoreductase subunit beta: RVBD_2454c.
Step 4: Enzyme N6-(dihydrolipoyl)lysine <=> Enzyme N6-(lipoyl)lysine. Reaction R07618 (RVBD_0462), as in step 6 of module M00009.

Further reactions:
* Oxaloacetate => Phosphoenolpyruvate. GTP + Oxaloacetate <=> GDP + Phosphoenolpyruvate + CO2 (R00431, EC 4.1.1.32). Catalysed by phosphoenolpyruvate carboxykinase (GTP): RVBD_0211.
* Oxaloacetate => Phosphoenolpyruvate. ITP + Oxaloacetate <=> IDP + Phosphoenolpyruvate + CO2 (R00726, EC 4.1.1.32). Catalysed by phosphoenolpyruvate carboxykinase (GTP): RVBD_0211.
* Pyruvate => Oxaloacetate. ATP + Pyruvate + HCO3- <=> ADP + Orthophosphate + Oxaloacetate (R00344, EC 6.4.1.1). Catalysed by pyruvate carboxylase: RVBD_2967c.

Compounds on the reference map, across all species:
Pyruvate; Acetyl-CoA; 2-Oxoglutarate; Oxaloacetate; Succinate; Thiamin diphosphate; Phosphoenolpyruvate; Succinyl-CoA; Fumarate; (S)-Malate; Citrate; Isocitrate; cis-Aconitate; 2-(alpha-Hydroxyethyl)thiamine diphosphate; Oxalosuccinate; 3-Carboxy-1-hydroxypropyl-ThPP; Enzyme N6-(lipoyl)lysine; Enzyme N6-(dihydrolipoyl)lysine; [Dihydrolipoyllysine-residue succinyltransferase] S-succinyldihydrolipoyllysine; [Dihydrolipoyllysine-residue acetyltransferase] S-acetyldihydrolipoyllysine

Modules complete in this genome:
* Citrate cycle, first carbon oxidation, oxaloacetate => 2-oxoglutarate (M00010)
* Citrate cycle, second carbon oxidation, 2-oxoglutarate => oxaloacetate (M00011)
* Gluconeogenesis, oxaloacetate => fructose-6P (M00003)
* Citrate cycle (TCA cycle, Krebs cycle) (M00009)
* Pyruvate oxidation, pyruvate => acetyl-CoA (M00307)
* Methylcitrate cycle (M00982)

Related pathways:
* Glycolysis / Gluconeogenesis; Ascorbate and aldarate metabolism; Fatty acid biosynthesis; Fatty acid degradation; Oxidative phosphorylation; Arginine biosynthesis; Alanine, aspartate and glutamate metabolism; Valine, leucine and isoleucine degradation; Tyrosine metabolism; D-Amino acid metabolism; Glyoxylate and dicarboxylate metabolism
